Pathway: Arginine and proline metabolism - Qipengyuania gelatinilytica
KEGG pathway qge00330
Organism: Qipengyuania gelatinilytica (Prokaryotes > Bacteria > Alphaproteobacteria > Qipengyuania)
Projected from a reference pathway through KEGG orthologs, so not all of it need apply to this organism.
Class: Metabolism > Amino acid metabolism

## Proline biosynthesis, glutamate => proline (module M00015, complete in this genome)
Step 1: L-Glutamate => L-Glutamyl 5-phosphate. ATP + L-Glutamate <=> ADP + L-Glutamyl 5-phosphate (R00239, EC 2.7.2.11). Catalysed by glutamate 5-kinase: proB (K3136_00595), proB (K3136_04930).
Step 2: L-Glutamyl 5-phosphate => L-Glutamate 5-semialdehyde. L-Glutamate 5-semialdehyde + Orthophosphate + NADP+ <=> L-Glutamyl 5-phosphate + NADPH + H+ (R03313, EC 1.2.1.41). Catalysed by glutamate-5-semialdehyde dehydrogenase: K3136_00585.
Step 3: L-Glutamate 5-semialdehyde <=> (S)-1-Pyrroline-5-carboxylate. L-Glutamate 5-semialdehyde <=> (S)-1-Pyrroline-5-carboxylate + H2O (R03314). Non-enzymatic.
Step 4: (S)-1-Pyrroline-5-carboxylate <=> L-Proline. L-Proline + NADP+ <=> (S)-1-Pyrroline-5-carboxylate + NADPH + H+ (R01251, EC 1.5.1.2). Catalysed by pyrroline-5-carboxylate reductase: K3136_12285, K3136_00590.

## Proline degradation, proline => glutamate (module M00970, complete in this genome)
Step 1: L-Proline => (S)-1-Pyrroline-5-carboxylate. L-Proline + Quinone <=> (S)-1-Pyrroline-5-carboxylate + Hydroquinone (R01253, EC 1.5.5.2). Catalysed by RHH-type transcriptional regulator, proline utilization regulon repressor / proline dehydrogenase / delta 1-pyrroline-5-carboxylate dehydrogenase: putA (K3136_07485).
Step 2: (S)-1-Pyrroline-5-carboxylate <=> L-Glutamate 5-semialdehyde. L-Glutamate 5-semialdehyde <=> (S)-1-Pyrroline-5-carboxylate + H2O (R03314). Non-enzymatic.
Step 3: L-Glutamate 5-semialdehyde => L-Glutamate. L-Glutamate 5-semialdehyde + NADP+ + H2O <=> L-Glutamate + NADPH + H+ (R13148, EC 1.2.1.88). Catalysed by RHH-type transcriptional regulator, proline utilization regulon repressor / proline dehydrogenase / delta 1-pyrroline-5-carboxylate dehydrogenase: putA.

## Arginine succinyltransferase pathway, arginine => glutamate (module M00879, partly present)
Step 1: L-Arginine => N2-Succinyl-L-arginine. Succinyl-CoA + L-Arginine <=> CoA + N2-Succinyl-L-arginine (R00832, EC 2.3.1.109). Catalysed by arginine N-succinyltransferase: K3136_12670.
Step 2: N2-Succinyl-L-arginine => N2-Succinyl-L-ornithine. N2-Succinyl-L-arginine + 2 H2O <=> N2-Succinyl-L-ornithine + CO2 + 2 Ammonia (R04189, EC 3.5.3.23). Catalysed by succinylarginine dihydrolase: K3136_12665.
Step 3: N2-Succinyl-L-ornithine => N-Succinyl-L-glutamate 5-semialdehyde. Reaction R04217. No gene is listed for this step.
Step 4: N-Succinyl-L-glutamate 5-semialdehyde => N-Succinyl-L-glutamate. N-Succinyl-L-glutamate 5-semialdehyde + NAD+ + H2O <=> N-Succinyl-L-glutamate + NADH + H+ (R05049, EC 1.2.1.71). Catalysed by succinylglutamic semialdehyde dehydrogenase: astD (K3136_03975).
Step 5: N-Succinyl-L-glutamate => L-Glutamate. Reaction R00411. No gene is listed for this step.

## Further reactions
* N4-Acetylaminobutanal => 4-Acetamidobutanoate. N4-Acetylaminobutanal + NAD+ + H2O <=> 4-Acetamidobutanoate + NADH + H+ (R05050, EC 1.2.1.3). Catalysed by aldehyde dehydrogenase (NAD+): K3136_06625.
* (S)-1-Pyrroline-5-carboxylate <=> L-Proline. L-Proline + NAD+ <=> (S)-1-Pyrroline-5-carboxylate + NADH + H+ (R01248, EC 1.5.1.2). Catalysed by pyrroline-5-carboxylate reductase: K3136_12285, K3136_00590.
* L-Ornithine => Putrescine. L-Ornithine <=> Putrescine + CO2 (R00670, EC 4.1.1.17). Catalysed by ornithine decarboxylase: K3136_13255.
* 4-Guanidinobutanamide => 4-Guanidinobutanoate. 4-Guanidinobutanamide + H2O <=> 4-Guanidinobutanoate + Ammonia (R03180, EC 3.5.1.4). Catalysed by amidase: K3136_02500.
* Agmatine => N-Carbamoylputrescine. Agmatine + H2O <=> N-Carbamoylputrescine + Ammonia (R01416, EC 3.5.3.12). Catalysed by agmatine deiminase: K3136_07750.
* N-Carbamoylputrescine => Putrescine. N-Carbamoylputrescine + H2O <=> Putrescine + CO2 + Ammonia (R01152, EC 3.5.1.53). Catalysed by N-carbamoylputrescine amidase: aguB (K3136_06260).
* 4-Aminobutyraldehyde => 4-Aminobutanoate. 4-Aminobutyraldehyde + NADP+ + H2O <=> 4-Aminobutanoate + NADPH + H+ (R01986, EC 1.2.1.3). Catalysed by aldehyde dehydrogenase (NAD+): K3136_06625.
* 4-Aminobutyraldehyde => 4-Aminobutanoate. 4-Aminobutyraldehyde + NAD+ + H2O <=> 4-Aminobutanoate + NADH + H+ (R02549, EC 1.2.1.3). Catalysed by aldehyde dehydrogenase (NAD+): K3136_06625.
* Carboxyspermidine => Spermidine. Carboxyspermidine <=> Spermidine + CO2 (R09081, EC 4.1.1.96). Catalysed by carboxynorspermidine decarboxylase: K3136_13245.
* L-Glutamate 5-semialdehyde => L-Glutamate. L-Glutamate 5-semialdehyde + NAD+ + H2O <=> L-Glutamate + NADH + H+ (R00245, EC 1.2.1.88). Catalysed by RHH-type transcriptional regulator, proline utilization regulon repressor / proline dehydrogenase / delta 1-pyrroline-5-carboxylate dehydrogenase: putA.
* (S)-1-Pyrroline-5-carboxylate => L-Glutamate. (S)-1-Pyrroline-5-carboxylate + NAD+ + 2 H2O <=> L-Glutamate + NADH + H+ (R00707, EC 1.2.1.88). Catalysed by RHH-type transcriptional regulator, proline utilization regulon repressor / proline dehydrogenase / delta 1-pyrroline-5-carboxylate dehydrogenase: putA.
* L-Proline => Hydroxyproline. L-Proline + 2-Oxoglutarate + Oxygen <=> Hydroxyproline + Succinate + CO2 (R01252, EC 1.14.11.2). Catalysed by prolyl 4-hydroxylase: K3136_03405, K3136_03820.
* L-1-Pyrroline-3-hydroxy-5-carboxylate => Hydroxyproline. Hydroxyproline + NAD+ <=> L-1-Pyrroline-3-hydroxy-5-carboxylate + NADH + H+ (R03291, EC 1.5.1.2). Catalysed by pyrroline-5-carboxylate reductase: K3136_12285, K3136_00590.
* L-1-Pyrroline-3-hydroxy-5-carboxylate => Hydroxyproline. Hydroxyproline + NADP+ <=> L-1-Pyrroline-3-hydroxy-5-carboxylate + NADPH + H+ (R03293, EC 1.5.1.2). Catalysed by pyrroline-5-carboxylate reductase: K3136_12285, K3136_00590.
* L-4-Hydroxyglutamate semialdehyde => L-erythro-4-Hydroxyglutamate. L-erythro-4-Hydroxyglutamate + NADH + H+ <=> L-4-Hydroxyglutamate semialdehyde + NAD+ + H2O (R05051, EC 1.2.1.88). Catalysed by RHH-type transcriptional regulator, proline utilization regulon repressor / proline dehydrogenase / delta 1-pyrroline-5-carboxylate dehydrogenase: putA.
* L-1-Pyrroline-3-hydroxy-5-carboxylate => L-erythro-4-Hydroxyglutamate. L-1-Pyrroline-3-hydroxy-5-carboxylate + NAD+ + 2 H2O <=> L-erythro-4-Hydroxyglutamate + NADH + H+ (R04444, EC 1.2.1.88). Catalysed by RHH-type transcriptional regulator, proline utilization regulon repressor / proline dehydrogenase / delta 1-pyrroline-5-carboxylate dehydrogenase: putA.
* L-1-Pyrroline-3-hydroxy-5-carboxylate => L-erythro-4-Hydroxyglutamate. L-1-Pyrroline-3-hydroxy-5-carboxylate + NADP+ + 2 H2O <=> L-erythro-4-Hydroxyglutamate + NADPH + H+ (R04445, EC 1.2.1.88). Catalysed by RHH-type transcriptional regulator, proline utilization regulon repressor / proline dehydrogenase / delta 1-pyrroline-5-carboxylate dehydrogenase: putA.
* Peptide => L-Proline. Peptide + H2O <=> L-Proline + Peptide (R00135, EC 3.4.11.5). Catalysed by proline iminopeptidase: pip (K3136_01215).
* Carboxynorspermidine => Norspermidine. Carboxynorspermidine <=> Norspermidine + CO2 (R09082, EC 4.1.1.96). Catalysed by carboxynorspermidine decarboxylase: K3136_13245.

## Modules complete in this genome
* Proline biosynthesis, glutamate => proline (M00015)
* Proline degradation, proline => glutamate (M00970)
